Quinolate metabolism in Phasianus colchicus

Class: Secondary metabolite metabolism. Proteins placed by automatic annotation (unreviewed entries).

Member: aminocarboxymuconate-semialdehyde decarboxylase (EC 4.1.1.45). Genes: ENSPCLG00000005671.1 (A0A669PCR6)
  (2Z,4Z)-2-amino-3-carboxymuconate 6-semialdehyde + H(+) = 2-aminomuconate 6-semialdehyde + CO2 [RHEA:16557]
